# Vesicle trafficking > post-Golgi trafficking > vesicle tethering > RAB-GTPase activities > D-class RAB GTPase

Organism: Phyllostachys edulis
Source: MapMan bin assignment (PLAZA 5.0)

Genes assigned to this bin (9):
- PH02Gene01994
- PH02Gene05175
- PH02Gene14815
- PH02Gene22153
- PH02Gene25749
- PH02Gene27453
- PH02Gene28927
- PH02Gene47056
- PH02Gene47984

Identifier: 22.3.4.1.4
Parent bin: Vesicle trafficking > post-Golgi trafficking > vesicle tethering > RAB-GTPase activities
